Organism: Pachycephala philippinensis. Proteins placed by automatic annotation (unreviewed entries).

Sub-pathway: CTP from cytidine
Step 1 of 3: uridine/cytidine kinase (EC 2.7.1.48). Genes: Uckl1_0 (PACPHI_R08882, A0A7K9P580), Uck2 (PACPHI_R09059, A0A7K9PCG0), Uck1 (PACPHI_R02239, A0A7K9PU25)
  uridine + ATP = UMP + ADP + H(+) [RHEA:16825]
  cytidine + ATP = CMP + ADP + H(+) [RHEA:24674]

Pathway: CTP biosynthesis via salvage pathway (pyrimidine metabolism) in Pachycephala philippinensis.
